Pyridoxal 5'-phosphate salvage in Aliidiomarina shirensis

Class: Cofactor metabolism. Proteins placed by automatic annotation (unreviewed entries).

Sub-pathway: pyridoxal 5'-phosphate from pyridoxine 5'-phosphate
Step 1 of 1: pyridoxal 5'-phosphate synthase (EC 1.4.3.5). Genes: pdxH (CWE13_09345, A0A432WQL9)
  pyridoxine 5'-phosphate + O2 = pyridoxal 5'-phosphate + H2O2 [RHEA:15149]
  pyridoxamine 5'-phosphate + O2 + H2O = pyridoxal 5'-phosphate + H2O2 + NH4(+) [RHEA:15817]
